Carbon fixation in photosynthetic organisms - Sphingomonas panacisoli
KEGG pathway spai00710
Organism: Sphingomonas panacisoli (Prokaryotes > Bacteria > Alphaproteobacteria > Sphingomonas)
Genes are placed on KEGG's reference pathway by orthology. The organism may not use every step.
Only part of this genome's gene assignments is listed here.
Class: Metabolism > Energy metabolism

## CAM (Crassulacean acid metabolism), dark (module M00168, complete in this genome)
(1) Phosphoenolpyruvate + CO2 => Oxaloacetate. Orthophosphate + Oxaloacetate <=> H2O + Phosphoenolpyruvate + CO2 (R00345, EC 4.1.1.31). Catalysed by phosphoenolpyruvate carboxylase: FPZ24_01320.
(2) Oxaloacetate => (S)-Malate. (S)-Malate + NAD+ <=> Oxaloacetate + NADH + H+ (R00342, EC 1.1.1.37). Catalysed by malate dehydrogenase: mdh (FPZ24_14185).

## CAM (Crassulacean acid metabolism), light (module M00169, complete in this genome)
(1) (S)-Malate <=> Pyruvate + CO2. (S)-Malate + NADP+ <=> Pyruvate + CO2 + NADPH + H+ (R00216, EC 1.1.1.40). Catalysed by malate dehydrogenase (oxaloacetate-decarboxylating)(NADP+): FPZ24_03275.
(2) Pyruvate => Phosphoenolpyruvate. ATP + Pyruvate + Orthophosphate <=> AMP + Phosphoenolpyruvate + Diphosphate (R00206, EC 2.7.9.1). Catalysed by pyruvate, orthophosphate dikinase: FPZ24_02630.

## Reductive pentose phosphate cycle (Calvin cycle) (module M00165, partly present)
(1) CO2 + D-Ribulose 1,5-bisphosphate => 3-Phospho-D-glycerate. Reaction R00024.
(2) 3-Phospho-D-glycerate => 3-Phospho-D-glyceroyl phosphate. ATP + 3-Phospho-D-glycerate <=> ADP + 3-Phospho-D-glyceroyl phosphate (R01512, EC 2.7.2.3). Catalysed by phosphoglycerate kinase: FPZ24_06565.
(3) 3-Phospho-D-glyceroyl phosphate => D-Glyceraldehyde 3-phosphate. Reaction R01061 or R01063.
(4) D-Glyceraldehyde 3-phosphate <=> Glycerone phosphate (R01015, EC 5.3.1.1). Catalysed by triosephosphate isomerase (TIM): FPZ24_06825.
(5) D-Glyceraldehyde 3-phosphate + Glycerone phosphate => D-Fructose 1,6-bisphosphate. D-Fructose 1,6-bisphosphate <=> Glycerone phosphate + D-Glyceraldehyde 3-phosphate (R01068, EC 4.1.2.13). Catalysed by fructose-bisphosphate aldolase, class I: FPZ24_06575.
(6) D-Fructose 1,6-bisphosphate => D-Fructose 6-phosphate. D-Fructose 1,6-bisphosphate + H2O <=> D-Fructose 6-phosphate + Orthophosphate (R00762, EC 3.1.3.11). Catalysed by fructose-1,6-bisphosphatase II / sedoheptulose-1,7-bisphosphatase: glpX (FPZ24_12530).
(7) D-Fructose 6-phosphate + D-Glyceraldehyde 3-phosphate <=> D-Erythrose 4-phosphate + D-Xylulose 5-phosphate (R01067, EC 2.2.1.1). Catalysed by transketolase: tkt (FPZ24_07235).
(8) D-Erythrose 4-phosphate + Glycerone phosphate => Sedoheptulose 1,7-bisphosphate. Sedoheptulose 1,7-bisphosphate <=> Glycerone phosphate + D-Erythrose 4-phosphate (R01829, EC 4.1.2.13). Catalysed by fructose-bisphosphate aldolase, class I: FPZ24_06575.
(9) From the product of step 7: D-Erythrose 4-phosphate + D-Fructose 6-phosphate => Sedoheptulose 7-phosphate + D-Glyceraldehyde 3-phosphate. Sedoheptulose 7-phosphate + D-Glyceraldehyde 3-phosphate <=> D-Erythrose 4-phosphate + D-Fructose 6-phosphate (R08575, EC 2.2.1.2). Catalysed by transaldolase: tal (FPZ24_07240).
(10) From the product of step 8: Sedoheptulose 1,7-bisphosphate => Sedoheptulose 7-phosphate. Sedoheptulose 1,7-bisphosphate + H2O <=> Sedoheptulose 7-phosphate + Orthophosphate (R01845, EC 3.1.3.11, 3.1.3.37). Catalysed by fructose-1,6-bisphosphatase II / sedoheptulose-1,7-bisphosphatase: glpX.
(11) Sedoheptulose 7-phosphate + D-Glyceraldehyde 3-phosphate <=> D-Ribose 5-phosphate + D-Xylulose 5-phosphate (R01641, EC 2.2.1.1). Catalysed by transketolase: tkt.
(12) D-Ribose 5-phosphate <=> D-Ribulose 5-phosphate (R01056, EC 5.3.1.6). Catalysed by ribose 5-phosphate isomerase A: rpiA (FPZ24_07230); ribose 5-phosphate isomerase B: rpiB (FPZ24_16565).
(13) From the product of step 11: D-Xylulose 5-phosphate => D-Ribulose 5-phosphate. D-Ribulose 5-phosphate <=> D-Xylulose 5-phosphate (R01529, EC 5.1.3.1). Catalysed by ribulose-phosphate 3-epimerase: FPZ24_16460.
(14) D-Ribulose 5-phosphate => D-Ribulose 1,5-bisphosphate. Reaction R01523.

## Further reactions
Oxaloacetate => Phosphoenolpyruvate. ATP + Oxaloacetate <=> ADP + Phosphoenolpyruvate + CO2 (R00341, EC 4.1.1.49). Catalysed by phosphoenolpyruvate carboxykinase (ATP): FPZ24_08780.

## Modules complete in this genome
CAM (Crassulacean acid metabolism), dark (M00168)
CAM (Crassulacean acid metabolism), light (M00169)
